Organism: Gallus gallus

Ligands in cell-cell communication lists:
GPC3: listed by ConnectomeDB2025; inferred from the human pair; PMID 23665349

Receptor: CD81